TRNA-queuosine biosynthesis in Citreimonas salinaria

Class: tRNA modification. Proteins placed by automatic annotation (unreviewed entries).

Member: preQ1 synthase (EC 1.7.1.13). Genes: queF (SAMN05444340_11298, A0A1H3LD81)
  7-aminomethyl-7-carbaguanine + 2 NADP(+) = 7-cyano-7-carbaguanine + 2 NADPH + 3 H(+) [RHEA:13409]
Member: tRNA-guanosine(34) preQ1 transglycosylase (EC 2.4.2.29). Genes: tgt (SAMN05444340_10362, A0A1H3GVE6)
  7-aminomethyl-7-carbaguanine + guanosine(34) in tRNA = 7-aminomethyl-7-carbaguanosine(34) in tRNA + guanine [RHEA:24104]
Member: S-adenosylmethionine:tRNA ribosyltransferase-isomerase (EC 2.4.99.17). Genes: queA (SAMN05444340_102139, A0A1H3G3C8)
  7-aminomethyl-7-carbaguanosine(34) in tRNA + S-adenosyl-L-methionine = epoxyqueuosine(34) in tRNA + adenine + L-methionine + 2 H(+) [RHEA:32155]
Member: epoxyqueuosine reductase (EC 1.17.99.6). Genes: queG (SAMN05444340_104170, A0A1H3HW28)
  epoxyqueuosine(34) in tRNA + AH2 = queuosine(34) in tRNA + A + H2O [RHEA:32159]
